# Phenylalanine, tyrosine and tryptophan biosynthesis - Clostridium felsineum DSM 794
KEGG pathway cfb00400
Organism: Clostridium felsineum DSM 794 (Prokaryotes > Bacteria > Clostridia > Clostridium)
Projected from a reference pathway through KEGG orthologs, so not all of it need apply to this organism.
Class: Metabolism > Amino acid metabolism

## Tryptophan biosynthesis, chorismate => tryptophan (module M00023, complete in this genome)
1) Chorismate => Anthranilate. Chorismate + Ammonia <=> Anthranilate + Pyruvate + H2O (R00985, EC 4.1.3.27). Catalysed by anthranilate synthase component I: trpE (CLFE_007580); anthranilate synthase component II: pabA (CLFE_007590). Alternatively: Chorismate + L-Glutamine <=> Anthranilate + Pyruvate + L-Glutamate (R00986, EC 4.1.3.27). Catalysed by anthranilate synthase component I: trpE; anthranilate synthase component II: pabA.
2) Anthranilate <=> N-(5-Phospho-D-ribosyl)anthranilate. N-(5-Phospho-D-ribosyl)anthranilate + Diphosphate <=> Anthranilate + 5-Phospho-alpha-D-ribose 1-diphosphate (R01073, EC 2.4.2.18). Catalysed by anthranilate phosphoribosyltransferase: trpD (CLFE_007600).
3) N-(5-Phospho-D-ribosyl)anthranilate <=> 1-(2-Carboxyphenylamino)-1-deoxy-D-ribulose 5-phosphate (R03509, EC 5.3.1.24). Catalysed by phosphoribosylanthranilate isomerase: trpF (CLFE_007620).
4) 1-(2-Carboxyphenylamino)-1-deoxy-D-ribulose 5-phosphate <=> Indoleglycerol phosphate. 1-(2-Carboxyphenylamino)-1-deoxy-D-ribulose 5-phosphate <=> Indoleglycerol phosphate + CO2 + H2O (R03508, EC 4.1.1.48). Catalysed by indole-3-glycerol phosphate synthase: trpC (CLFE_007610).
5) Indoleglycerol phosphate <=> L-Tryptophan. L-Serine + Indoleglycerol phosphate <=> L-Tryptophan + D-Glyceraldehyde 3-phosphate + H2O (R02722, EC 4.2.1.20). Catalysed by tryptophan synthase alpha chain: trpA (CLFE_007640); tryptophan synthase beta chain: trpB (CLFE_007630).

## Shikimate pathway, phosphoenolpyruvate + erythrose-4P => chorismate (module M00022, partly present)
1) Phosphoenolpyruvate + D-Erythrose 4-phosphate => 2-Dehydro-3-deoxy-D-arabino-heptonate 7-phosphate. Phosphoenolpyruvate + D-Erythrose 4-phosphate + H2O <=> 2-Dehydro-3-deoxy-D-arabino-heptonate 7-phosphate + Orthophosphate (R01826, EC 2.5.1.54). Catalysed by 3-deoxy-7-phosphoheptulonate synthase: aroF (CLFE_034120).
2) 2-Dehydro-3-deoxy-D-arabino-heptonate 7-phosphate => 3-Dehydroquinate. 2-Dehydro-3-deoxy-D-arabino-heptonate 7-phosphate <=> 3-Dehydroquinate + Orthophosphate (R03083, EC 4.2.3.4). Catalysed by 3-dehydroquinate synthase: aroB (CLFE_034100).
3) 3-Dehydroquinate <=> 3-Dehydroshikimate. 3-Dehydroquinate <=> 3-Dehydroshikimate + H2O (R03084, EC 4.2.1.10). Catalysed by 3-dehydroquinate dehydratase I: aroD (CLFE_012460).
4) 3-Dehydroshikimate <=> Shikimate. Reaction R02413. No gene is listed for this step.
5) Shikimate => Shikimate 3-phosphate. ATP + Shikimate <=> ADP + Shikimate 3-phosphate (R02412, EC 2.7.1.71). Catalysed by shikimate kinase: aroK (CLFE_034060).
6) Shikimate 3-phosphate <=> 5-O-(1-Carboxyvinyl)-3-phosphoshikimate. Phosphoenolpyruvate + Shikimate 3-phosphate <=> Orthophosphate + 5-O-(1-Carboxyvinyl)-3-phosphoshikimate (R03460, EC 2.5.1.19). Catalysed by 3-phosphoshikimate 1-carboxyvinyltransferase: aroA (CLFE_034090).
7) 5-O-(1-Carboxyvinyl)-3-phosphoshikimate => Chorismate. 5-O-(1-Carboxyvinyl)-3-phosphoshikimate <=> Chorismate + Orthophosphate (R01714, EC 4.2.3.5). Catalysed by chorismate synthase: aroC (CLFE_034080).

## Phenylalanine biosynthesis, chorismate => phenylpyruvate => phenylalanine (module M00024, partly present)
1) Chorismate <=> Prephenate (R01715, EC 5.4.99.5). Catalysed by chorismate mutase: CLFE_017540.
2) Prephenate => Phenylpyruvate. Prephenate <=> Phenylpyruvate + H2O + CO2 (R01373, EC 4.2.1.51). Catalysed by prephenate dehydratase: pheA (CLFE_043700).
3) Phenylpyruvate <=> L-Phenylalanine. L-Phenylalanine + 2-Oxoglutarate <=> Phenylpyruvate + L-Glutamate (R00694, EC 2.6.1.1, 2.6.1.9). Catalysed by aspartate aminotransferase: CLFE_016260, CLFE_023030; histidinol-phosphate aminotransferase: hisC_1 (CLFE_009120); aspartate aminotransferase: aspC (CLFE_010830).

## Tyrosine biosynthesis, chorismate => HPP => tyrosine (module M00025, partly present)
1) Chorismate <=> Prephenate. Reaction R01715 (CLFE_017540), as in step 1 of module M00024.
2) Prephenate <=> 3-(4-Hydroxyphenyl)pyruvate. Prephenate + NAD+ <=> 3-(4-Hydroxyphenyl)pyruvate + CO2 + NADH + H+ (R01728, EC 1.3.1.12). Catalysed by prephenate dehydrogenase: tyrC (CLFE_034110).
3) 3-(4-Hydroxyphenyl)pyruvate <=> L-Tyrosine. L-Tyrosine + 2-Oxoglutarate <=> 3-(4-Hydroxyphenyl)pyruvate + L-Glutamate (R00734, EC 2.6.1.1, 2.6.1.9). Catalysed by aspartate aminotransferase: CLFE_016260, CLFE_023030; histidinol-phosphate aminotransferase: hisC_1; aspartate aminotransferase: aspC.

## Further reactions
* L-Arogenate => L-Phenylalanine. L-Arogenate <=> L-Phenylalanine + H2O + CO2 (R00691, EC 4.2.1.51). Catalysed by prephenate dehydratase: pheA.
* Indoleglycerol phosphate <=> Indole. Indoleglycerol phosphate <=> Indole + D-Glyceraldehyde 3-phosphate (R02340, EC 4.2.1.20). Catalysed by tryptophan synthase alpha chain: trpA; tryptophan synthase beta chain: trpB.
* Indole => L-Tryptophan. L-Serine + Indole <=> L-Tryptophan + H2O (R00674, EC 4.2.1.20). Catalysed by tryptophan synthase alpha chain: trpA; tryptophan synthase beta chain: trpB.

## Modules complete in this genome
* Tryptophan biosynthesis, chorismate => tryptophan (M00023)
